Pathway: Carbon fixation in photosynthetic organisms - Corynebacterium flavescens
KEGG pathway cfc00710
Organism: Corynebacterium flavescens (Prokaryotes > Bacteria > Actinomycetota > Corynebacterium)
Genes are placed on KEGG's reference pathway by orthology. The organism may not use every step.
Class: Metabolism > Energy metabolism

## CAM (Crassulacean acid metabolism), dark (module M00168, complete in this genome)
1. Phosphoenolpyruvate + CO2 => Oxaloacetate. Orthophosphate + Oxaloacetate <=> H2O + Phosphoenolpyruvate + CO2 (R00345, EC 4.1.1.31). Catalysed by phosphoenolpyruvate carboxylase: CFLV_02735.
2. Oxaloacetate => (S)-Malate. (S)-Malate + NAD+ <=> Oxaloacetate + NADH + H+ (R00342, EC 1.1.1.37). Catalysed by malate dehydrogenase: CFLV_09305.

## Reductive pentose phosphate cycle (Calvin cycle) (module M00165, partly present)
1. CO2 + D-Ribulose 1,5-bisphosphate => 3-Phospho-D-glycerate. Reaction R00024. No gene is listed for this step.
2. 3-Phospho-D-glycerate => 3-Phospho-D-glyceroyl phosphate. ATP + 3-Phospho-D-glycerate <=> ADP + 3-Phospho-D-glyceroyl phosphate (R01512, EC 2.7.2.3). Catalysed by phosphoglycerate kinase: pgk (CFLV_06645).
3. 3-Phospho-D-glyceroyl phosphate => D-Glyceraldehyde 3-phosphate. D-Glyceraldehyde 3-phosphate + Orthophosphate + NAD+ <=> 3-Phospho-D-glyceroyl phosphate + NADH + H+ (R01061, EC 1.2.1.12). Catalysed by glyceraldehyde 3-phosphate dehydrogenase (phosphorylating): CFLV_04415, CFLV_06650.
4. D-Glyceraldehyde 3-phosphate <=> Glycerone phosphate (R01015, EC 5.3.1.1). Catalysed by triosephosphate isomerase (TIM): CFLV_06640.
5. D-Glyceraldehyde 3-phosphate + Glycerone phosphate => D-Fructose 1,6-bisphosphate. D-Fructose 1,6-bisphosphate <=> Glycerone phosphate + D-Glyceraldehyde 3-phosphate (R01068, EC 4.1.2.13). Catalysed by fructose-bisphosphate aldolase, class I: CFLV_05535; fructose-bisphosphate aldolase, class II: CFLV_11415.
6. D-Fructose 1,6-bisphosphate => D-Fructose 6-phosphate. D-Fructose 1,6-bisphosphate + H2O <=> D-Fructose 6-phosphate + Orthophosphate (R00762, EC 3.1.3.11). Catalysed by fructose-1,6-bisphosphatase II: glpX (CFLV_04650).
7. D-Fructose 6-phosphate + D-Glyceraldehyde 3-phosphate <=> D-Erythrose 4-phosphate + D-Xylulose 5-phosphate (R01067, EC 2.2.1.1). Catalysed by transketolase: CFLV_06605.
8. D-Erythrose 4-phosphate + Glycerone phosphate => Sedoheptulose 1,7-bisphosphate. Sedoheptulose 1,7-bisphosphate <=> Glycerone phosphate + D-Erythrose 4-phosphate (R01829, EC 4.1.2.13). Catalysed by fructose-bisphosphate aldolase, class I: CFLV_05535; fructose-bisphosphate aldolase, class II: CFLV_11415.
9. From the product of step 7: D-Erythrose 4-phosphate + D-Fructose 6-phosphate => Sedoheptulose 7-phosphate + D-Glyceraldehyde 3-phosphate. Sedoheptulose 7-phosphate + D-Glyceraldehyde 3-phosphate <=> D-Erythrose 4-phosphate + D-Fructose 6-phosphate (R08575, EC 2.2.1.2). Catalysed by transaldolase: CFLV_06610.
10. From the product of step 8: Sedoheptulose 1,7-bisphosphate => Sedoheptulose 7-phosphate. Reaction R01845. No gene is listed for this step.
11. Sedoheptulose 7-phosphate + D-Glyceraldehyde 3-phosphate <=> D-Ribose 5-phosphate + D-Xylulose 5-phosphate (R01641, EC 2.2.1.1). Catalysed by transketolase: CFLV_06605.
12. D-Ribose 5-phosphate <=> D-Ribulose 5-phosphate (R01056, EC 5.3.1.6). Catalysed by ribose 5-phosphate isomerase B: CFLV_09755.
13. From the product of step 11: D-Xylulose 5-phosphate => D-Ribulose 5-phosphate. D-Ribulose 5-phosphate <=> D-Xylulose 5-phosphate (R01529, EC 5.1.3.1). Catalysed by ribulose-phosphate 3-epimerase: CFLV_06700.
14. D-Ribulose 5-phosphate => D-Ribulose 1,5-bisphosphate. Reaction R01523. No gene is listed for this step.

## Modules complete in this genome
  CAM (Crassulacean acid metabolism), dark (M00168)
